Organism: Rattus norvegicus (translated from human by orthology)

Regulation collected from pathway and interaction resources:
- Icam1 (Intercellular adhesion molecule 1) activates [this gene product] [BioGRID, CellChatDB, CellPhoneDB, CellTalkDB, DIP, EMBRACE, Fantom5, HINT, HPMR, IntAct, KEGG, Lit-BM-17, Ramilowski2015, SPIKE, STRING, Wang, connectomeDB2020, iTALK; PMID 11786177, 12526797, 23602662, 16595626, 11279101, 12208882, 22956999, 29997244, 14507735, 16354667, 16189514]
- Icam5 (Intercellular adhesion molecule 5) activates [this gene product] [CellTalkDB, EMBRACE, Fantom5, HINT, HPMR, HPRD, Ramilowski2015, STRING, Wang, connectomeDB2020, iTALK; PMID 10741396, 8995416, 18691975, 9]
- A6JNN3 activates [this gene product] [CellTalkDB, Fantom5, HPMR, Ramilowski2015, STRING, Wang, connectomeDB2020, iTALK; PMID 10846180, 15355350]
- Csk (Tyrosine-protein kinase CSK) activates [this gene product] [Adhesome; PMID 10592173]
- Icam2 activates [this gene product] [CellTalkDB, EMBRACE, Fantom5, HPMR, Ramilowski2015, Wang, connectomeDB2020, iTALK; PMID 15023143]
- Jak2 (Tyrosine-protein kinase JAK2) activates [this gene product] [SIGNOR; PMID 25624455]
- Lyz2 acts on [this gene product] [CellTalkDB, Fantom5, STRING, iTALK; PMID 32196115]
- Src (Proto-oncogene tyrosine-protein kinase Src) inhibits (majority of sources) or activates [this gene product] [KEGG, SIGNOR; PMID 25624455]
- Signalling regulators without a cited paper, each activates [this gene product]: A0A8I6APA0, Prkd3, Rgs14 [KEGG]; Cd81, Csf2, Ctsk, Il15, Rap1a, Rap1b [Wang]
- Signalling regulators without a cited paper, each inhibits [this gene product]: Cbl [Wang]
- Rfx1 represses transcription of [this gene product] [ExTRI, NTNU.Curated, TRRUST, DoRothEA confidence D; PMID 20223637, 21192791]
- Runx3 induces transcription of [this gene product] [ExTRI, NTNU.Curated; PMID 12855590, 16164020]
- Binding partners, no direction known: AABR07006111.1 [HPRD, Wang; PMID 11812992]; F11r [HPRD, Wang; PMID 11812992]; [this gene product] [HINT, HPRD; PMID 10493852, 14992576, 15304496, 15686945, 18778938, 18783948, 19258452, 19332643, 7479767, 8805579]; Itgb2 [Adhesome, HINT, InnateDB, Wang; PMID 17785425, 9442085, 26936951]; Ptprc [HPRD, Lit-BM-17; PMID 15946252]; Ranbp9 [HPRD, SPIKE; PMID 14722085]; Sharpin [HINT, Lit-BM-17; PMID 24210817, 26600301]

Target: Itgal
Identifier: F1LP44